A KEGG organism pathway
Organism: Desulfocapsa sulfexigens (Prokaryotes > Bacteria > Thermodesulfobacteriota > Desulfocapsa)
Derived from the reference map by orthology, which does not show that the pathway is active here.

## Reaction sequence 1 (genes listed for only part of it)
(1) Pyruvate => (R)-2-Methylmalate. Reaction R07399. No gene is listed for this step.
(2) (R)-2-Methylmalate <=> 2-Methylmaleate. (R)-2-Methylmalate <=> 2-Methylmaleate + H2O (R03896, EC 4.2.1.35). Catalysed by 3-isopropylmalate/(R)-2-methylmalate dehydratase large subunit: UWK_02828; 3-isopropylmalate/(R)-2-methylmalate dehydratase small subunit: UWK_02827.
(3) 2-Methylmaleate <=> D-erythro-3-Methylmalate. 2-Methylmaleate + H2O <=> D-erythro-3-Methylmalate (R03898, EC 4.2.1.35). Catalysed by 3-isopropylmalate/(R)-2-methylmalate dehydratase large subunit: UWK_02828; 3-isopropylmalate/(R)-2-methylmalate dehydratase small subunit: UWK_02827.
(4) D-erythro-3-Methylmalate <=> 2-Oxobutanoate. 2-Oxobutanoate + CO2 + NADH + H+ <=> D-erythro-3-Methylmalate + NAD+ (R00994, EC 1.1.1.85). Catalysed by 3-isopropylmalate dehydrogenase: UWK_03540.

## Further reactions
- Pyruvate => (S)-2-Acetolactate. (S)-2-Acetolactate + CO2 <=> 2 Pyruvate (R00226, EC 2.2.1.6). Catalysed by acetolactate synthase I/II/III large subunit: UWK_02594, UWK_02430, UWK_01920; acetolactate synthase I/III small subunit: UWK_02593.
- (S)-2-Acetolactate => (R)-Acetoin. (S)-2-Acetolactate <=> (R)-Acetoin + CO2 (R02948, EC 4.1.1.5). Catalysed by acetolactate decarboxylase: UWK_01334.
- Itaconate <=> Itaconyl-CoA. ATP + Itaconate + CoA <=> ADP + Orthophosphate + Itaconyl-CoA (R02404, EC 6.2.1.5). Catalysed by succinyl-CoA synthetase alpha subunit: UWK_01582; succinyl-CoA synthetase beta subunit: UWK_01584.

This pathway is C5-Branched dibasic acid metabolism - Desulfocapsa sulfexigens.
KEGG pathway dsf00660
Class: Metabolism > Carbohydrate metabolism
